Organism: Vaccinium macrocarpon
Source: MapMan bin assignment (PLAZA 5.0)

Genes assigned to this bin (1):
- vmacro00333

MapMan bin: Amino acid metabolism > biosynthesis > glutamate family > glutamate-derived amino acids > ornithine > N2-acetylornithine deacetylase
Identifier: 4.1.1.1.1.6
Parent bin: Amino acid metabolism > biosynthesis > glutamate family > glutamate-derived amino acids > ornithine
